Pathway: Teichoic acid biosynthesis - Moraxella nasicaprae
KEGG pathway mnc00552
Organism: Moraxella nasicaprae (Prokaryotes > Bacteria > other Gammaproteobacteria > Moraxella)
Derived from the reference map by orthology, which does not show that the pathway is active here.
Class: Metabolism > Glycan biosynthesis and metabolism

Teichoic acids (TAs) are a class of cell surface glycopolymers found in the cell wall of Gram-positive bacteria. They are anionic polymers consisting of glycerol phosphate (GroP) or ribitol phosphate (RboP) repeat units linked by phosphodiester bonds. There are two types of teichoic acids: wall teichoic acid (WTA), which is attached to peptidoglycan by a disaccharide linkage unit, and lipoteichoic acid (LTA), which is attached to the plasma membrane by the Glc-DAG anchor. The repat units of both WTA and LTA may further be modified by glycosyl residues and/or D-alanine esters, generating structural variations.

[Reactions]
di-trans,poly-cis-Undecaprenyl diphosphate => di-trans,poly-cis-Undecaprenyl phosphate. di-trans,poly-cis-Undecaprenyl diphosphate + H2O <=> di-trans,poly-cis-Undecaprenyl phosphate + Orthophosphate (R05627, EC 3.6.1.27). Catalysed by undecaprenyl-diphosphatase: LU297_01135.

[Compounds on the reference map, across all species]
UDP-N-acetyl-alpha-D-glucosamine; Choline; D-Alanine; CDP-choline; Phosphatidylglycerol; CDP-glycerol; Choline phosphate; 1,2-Diacyl-sn-glycerol; CDP-ribitol; di-trans,poly-cis-Undecaprenyl diphosphate; UDP-2-acetamido-4-dehydro-2,6-dideoxyglucose; di-trans,poly-cis-Undecaprenyl phosphate; N-Acetyl-beta-D-mannosaminyl-(1->4)-N-acetyl-alpha-D-glucosaminyl-diphospho-ditrans,octacis-undecaprenol; UDP-D-glucose; UDP-D-galactose; UDP-N-acetyl-D-glucosamine; UDP-N-acetyl-D-galactosamine; UDP-N-acetyl-D-mannosamine; beta-GlcNAc-P-undecaprenol; N-Acetyl-alpha-D-glucosaminyl-diphospho-ditrans,octacis-undecaprenol; 4-O-[(2R)-1-Glycerophospho]-N-acetyl-beta-D-mannosaminyl-(1->4)-N-acetyl-alpha-D-glucosaminyl-diphospho-ditrans,octacis-undecaprenol; PolyGroP-WTA; alpha-Glycosylated WTA; Und-PP-GlcNAc-ManNAc-GroP-RboP; PolyRboP-WTA; beta-Glycosylated WTA; (Ala)1 (Glc)1 (GlcNAc)1 (Gro)1 (ManNAc)1 (Rib-ol)2 (*)1 (P)3 (PP-Und)1; (GlcNAc)1 (Gro)2 (ManNAc)1 (P)2 (PP-Und)1; (GlcNAc)1 (Gro)2 (ManNAc)1 (Rib-ol)1 (*)1 (P)3 (PP-Und)1; alpha-O-GlcNAcylated WTA; (Ala)1 (GlcNAc)2 (Gro)2 (ManNAc)1 (Rib-ol)1 (*)1 (P)3 (PP-Und)1; beta-O-GlcNAcylated WTA; (Ala)1 (GlcNAc)2 (Gro)2 (ManNAc)1 (Rib-ol)1 (*)1 (P)3 (PP-Und)1; (GlcNAc)2 (Gro)2 (ManNAc)1 (Rib-ol)1 (*)1 (P)3 (PP-Und)1; (Ala)1 (GlcNAc)2 (Gro)2 (ManNAc)1 (Rib-ol)1 (*)1 (P)3 (PP-Und)1; (Ala)1 (Glc)1 (GlcNAc)1 (Gro)2 (ManNAc)1 (*)1 (P)2 (PP-Und)1; beta-Glc-DAG; Glc2-DAG; GroP-Glc2DAG; Polyglycerolphosphate lipoteichoic acid; (DAG)1 (Glc)2 (GlcNAc)1 (Gro)2 (*)1 (P)2; (Ala)1 (DAG)1 (Glc)2 (GlcNAc)1 (Gro)2 (*)1 (P)2; alpha-Glc-DAG; GalGlc-DAG; GroP-Gal-Glc-DAG; Polyglycerolphosphate lipoteichoic acid; Und-P-Gal; (DAG)1 (Gal)2 (Glc)1 (Gro)2 (*)1 (P)2; (Ala)1 (DAG)1 (Gal)2 (Glc)1 (Gro)2 (*)1 (P)2; UDP-AATGal; (FucNAc4N)1 (PP-Und)1; (FucNAc4N)1 (Glc)1 (PP-Und)1; (FucNAc4N)1 (Glc)1 (Rib-ol)1 (P)1 (PP-Und)1; (FucNAc4N)1 (GalNAc)1 (Glc)1 (Rib-ol)1 (P)1 (PP-Und)1; (FucNAc4N)1 (GalNAc)2 (Glc)1 (Rib-ol)1 (P)1 (PP-Und)1; (Cho)1 (FucNAc4N)1 (GalNAc)2 (Glc)1 (Rib-ol)1 (P)2 (PP-Und)1; (Cho)2 (FucNAc4N)1 (GalNAc)2 (Glc)1 (Rib-ol)1 (P)3 (PP-Und)1; (Cho)4 (FucNAc4N)2 (GalNAc)4 (Glc)2 (Rib-ol)2 (*)1 (P)6 (PP-Und)1; (Cho)4 (DAG)1 (FucNAc4N)2 (GalNAc)4 (Glc)3 (Rib-ol)2 (*)1 (P)6

[Related pathways]
Glycerolipid metabolism; Terpenoid backbone biosynthesis
